# Protein modification > phosphorylation > protein serine/threonine phosphatase superfamily > PPP Fe-Zn-dependent phosphatase families

Organism: Saccharum spontaneum
Source: MapMan bin assignment (PLAZA 5.0)

Protein modification > phosphorylation > protein serine/threonine phosphatase superfamily > PPP Fe-Zn-dependent phosphatase families > PP1-class phosphatase (22):
- Sspon.01G0007220-1A
- Sspon.01G0007220-2C
- Sspon.01G0007220-3D
- Sspon.01G0033910-1A
- Sspon.01G0033910-2D
- Sspon.03G0014470-1A
- Sspon.03G0014470-1P
- Sspon.03G0014470-2B
- Sspon.03G0014470-3C
- Sspon.03G0014470-4D
- Sspon.04G0030560-1C
- Sspon.04G0030560-1P
- Sspon.04G0030560-2P
- Sspon.06G0005170-2B
- Sspon.06G0005170-3C
- Sspon.06G0005170-4D
- Sspon.06G0005180-1A
- Sspon.07G0012610-1A
- Sspon.07G0012610-2C
- Sspon.08G0014010-1A
- Sspon.08G0014010-1P
- Sspon.08G0014010-3D

Protein modification > phosphorylation > protein serine/threonine phosphatase superfamily > PPP Fe-Zn-dependent phosphatase families > PP2A-class  phosphatase complexes (75):
Sspon.08G0006290-2B Sspon.06G0012370-2B Sspon.03G0009100-2B Sspon.08G0007200-4D Sspon.01G0046280-1B Sspon.01G0046280-2D Sspon.01G0032570-2D Sspon.01G0055130-1C Sspon.03G0011960-1A Sspon.03G0011960-3C Sspon.06G0012370-4D Sspon.08G0006290-1A Sspon.07G0013000-3D Sspon.07G0011710-1A Sspon.01G0032570-1A Sspon.07G0013000-1A Sspon.04G0019110-1A Sspon.07G0013000-2C Sspon.07G0002550-4D Sspon.05G0032410-2D Sspon.04G0016230-2C Sspon.08G0006940-2C Sspon.01G0017760-4D Sspon.02G0020850-2B Sspon.08G0026240-1C
Sspon.04G0033580-2D Sspon.07G0026370-1B Sspon.01G0035250-1B Sspon.01G0032570-2P Sspon.03G0036490-1P Sspon.01G0030520-1A Sspon.04G0019110-2C Sspon.01G0017760-3C Sspon.03G0045950-1D Sspon.01G0062400-1D Sspon.07G0002550-1P Sspon.06G0012370-1A Sspon.08G0006940-1A Sspon.05G0008380-2B Sspon.08G0006290-3C Sspon.02G0020850-1A Sspon.02G0008900-3C Sspon.07G0011710-2C Sspon.03G0036490-2P Sspon.01G0017760-2B Sspon.02G0008900-1P Sspon.06G0012370-3C Sspon.03G0011960-2B Sspon.07G0002550-3C Sspon.05G0008380-1A
Sspon.03G0042300-1C Sspon.02G0008900-1A Sspon.02G0020850-4D Sspon.08G0016530-2B Sspon.08G0006940-2P Sspon.08G0006290-4D Sspon.02G0008900-2B Sspon.01G0032570-1P Sspon.01G0026640-1A Sspon.01G0017760-1P Sspon.03G0036490-1B Sspon.07G0002550-1A Sspon.07G0002550-2P Sspon.05G0008380-3C Sspon.02G0020850-3C Sspon.03G0036490-2D Sspon.04G0033580-1C Sspon.03G0011960-4D Sspon.08G0006310-1A Sspon.07G0002550-2B Sspon.01G0030520-1P Sspon.01G0055130-2D Sspon.08G0006940-1P Sspon.01G0030520-2D Sspon.08G0007200-1A

Protein modification > phosphorylation > protein serine/threonine phosphatase superfamily > PPP Fe-Zn-dependent phosphatase families > PP4-class phosphatase complex (10):
Sspon.08G0009510-2C, Sspon.08G0009510-1A, Sspon.08G0009510-3D, Sspon.03G0014830-1A, Sspon.07G0032500-1P, Sspon.03G0034250-1B, Sspon.03G0034250-2C, Sspon.03G0021880-4D, Sspon.07G0032500-1C, Sspon.07G0032500-2D

Protein modification > phosphorylation > protein serine/threonine phosphatase superfamily > PPP Fe-Zn-dependent phosphatase families > PP5-class phosphatase (4):
Sspon.07G0011050-2D, Sspon.07G0011050-1A, Sspon.07G0025520-1B, Sspon.07G0025530-1B

Protein modification > phosphorylation > protein serine/threonine phosphatase superfamily > PPP Fe-Zn-dependent phosphatase families > PP6-class phosphatase (2):
Sspon.03G0008570-1A, Sspon.03G0008570-1P

Protein modification > phosphorylation > protein serine/threonine phosphatase superfamily > PPP Fe-Zn-dependent phosphatase families > PP7-class phosphatase (7):
Sspon.06G0001910-2B, Sspon.08G0024200-2D, Sspon.06G0001910-1A, Sspon.08G0024200-1B, Sspon.06G0001910-3C, Sspon.06G0001910-4D, Sspon.08G0009360-1A

Protein modification > phosphorylation > protein serine/threonine phosphatase superfamily > PPP Fe-Zn-dependent phosphatase families > PPKL-class phosphatase (BSU/BSL) (15):
Sspon.01G0045600-1B, Sspon.01G0045600-2C, Sspon.01G0045600-3D, Sspon.01G0045610-2C, Sspon.02G0031630-1A, Sspon.02G0031630-1T, Sspon.02G0031630-2B, Sspon.02G0031630-4D, Sspon.07G0013370-1A, Sspon.07G0013370-2B, Sspon.07G0013370-3C, Sspon.07G0013370-4D, Sspon.07G0013380-2C, Sspon.07G0037550-1D, Sspon.07G0037560-1D

Protein modification > phosphorylation > protein serine/threonine phosphatase superfamily > PPP Fe-Zn-dependent phosphatase families > Shewanella-like phosphatase (SLP) (7):
Sspon.01G0042620-1B, Sspon.05G0017110-2C, Sspon.01G0042620-2C, Sspon.05G0017110-3D, Sspon.01G0042620-3D, Sspon.05G0017110-1A, Sspon.01G0017370-1A

Identifier: 18.4.25.1
Parent bin: Protein modification > phosphorylation > protein serine/threonine phosphatase superfamily
Child terms with annotated genes: Protein modification > phosphorylation > protein serine/threonine phosphatase superfamily > PPP Fe-Zn-dependent phosphatase families > PP1-class phosphatase (22); Protein modification > phosphorylation > protein serine/threonine phosphatase superfamily > PPP Fe-Zn-dependent phosphatase families > PP2A-class  phosphatase complexes (75); Protein modification > phosphorylation > protein serine/threonine phosphatase superfamily > PPP Fe-Zn-dependent phosphatase families > PP4-class phosphatase complex (10); Protein modification > phosphorylation > protein serine/threonine phosphatase superfamily > PPP Fe-Zn-dependent phosphatase families > PP5-class phosphatase (4); Protein modification > phosphorylation > protein serine/threonine phosphatase superfamily > PPP Fe-Zn-dependent phosphatase families > PP6-class phosphatase (2); Protein modification > phosphorylation > protein serine/threonine phosphatase superfamily > PPP Fe-Zn-dependent phosphatase families > PP7-class phosphatase (7); Protein modification > phosphorylation > protein serine/threonine phosphatase superfamily > PPP Fe-Zn-dependent phosphatase families > PPKL-class phosphatase (BSU/BSL) (15); Protein modification > phosphorylation > protein serine/threonine phosphatase superfamily > PPP Fe-Zn-dependent phosphatase families > Shewanella-like phosphatase (SLP) (7)
